Organism: Mediterraneibacter butyricigenes. Proteins placed by automatic annotation (unreviewed entries).

Member: beta-ketoacyl-[acyl-carrier-protein] synthase III (EC 2.3.1.180); branched-chain beta-ketoacyl-[acyl-carrier-protein] synthase (EC 2.3.1.300). Genes: fabH (KGMB01110_26390, A0A391PEU1)
  malonyl-[ACP] + acetyl-CoA + H(+) = 3-oxobutanoyl-[ACP] + CO2 + CoA [RHEA:12080]
  2-methylpropanoyl-CoA + malonyl-[ACP] + H(+) = 4-methyl-3-oxopentanoyl-[ACP] + CO2 + CoA [RHEA:42268]
  3-methylbutanoyl-CoA + malonyl-[ACP] + H(+) = 5-methyl-3-oxohexanoyl-[ACP] + CO2 + CoA [RHEA:42272]
  (2S)-2-methylbutanoyl-CoA + malonyl-[ACP] + H(+) = (4S)-4-methyl-3-oxohexanoyl-[ACP] + CO2 + CoA [RHEA:42276]
Member: 3-oxoacyl-[acyl-carrier-protein] reductase (EC 1.1.1.100). Genes: fabG_2 (KGMB01110_26430, A0A391P406)
  a (3R)-hydroxyacyl-[ACP] + NADP(+) = a 3-oxoacyl-[ACP] + NADPH + H(+) [RHEA:17397]
Member: beta-ketoacyl-[acyl-carrier-protein] synthase I (EC 2.3.1.41); beta-ketoacyl-[acyl-carrier-protein] synthase II (EC 2.3.1.179). Genes: fabF (KGMB01110_26440, A0A391PB12)
  a fatty acyl-[ACP] + malonyl-[ACP] + H(+) = a 3-oxoacyl-[ACP] + holo-[ACP] + CO2 [RHEA:22836]
  (9Z)-hexadecenoyl-[ACP] + malonyl-[ACP] + H(+) = 3-oxo-(11Z)-octadecenoyl-[ACP] + holo-[ACP] + CO2 [RHEA:55040]
Other members. Genes: acpP (KGMB01110_26400, A0A391P2E0), accB (KGMB01110_26450, A0A391PED8), acp (KGMB01110_28550, A0A391PEX9)

Pathway: fatty acid biosynthesis (lipid metabolism) in Mediterraneibacter butyricigenes.
